One subsystem of ecModel_batch_improved (Yeast-Species-GEMs, ec_Dekkera_bruxellensis_GEM), a genome-scale metabolic model of Brettanomyces bruxellensis: 36 reactions and 12 genes.

1. serine palmitotransferase, EC 2.3.1.50
   L-serine + palmitoyl-CoA → 3-ketosphinganine + CO2 + CoA  (endoplasmic reticulum)
   Genes: A0A3F2Y1C4_DEKBR and Dekkera_bruxellensis@Seq_5244

2. phosphatidylinositol 3-kinase (1-16:0, 2-16:1), vacuolar membrane, EC 2.7.1.137, 2.7.11.1
   1-phosphatidyl-1D-myo-inositol (1-16:0, 2-16:1) + ATP → H+ + ADP + 1-phosphatidyl-1D-myo-inositol 3-phosphate (1-16:0, 2-16:1)  (vacuolar membrane)
   Genes: A0A3F2Y0Y2_DEKBR and Dekkera_bruxellensis@Seq_1163

3. phosphatidylinositol 3-kinase (1-16:1, 2-16:1), vacuolar membrane, EC 2.7.1.137, 2.7.11.1
   ATP + 1-phosphatidyl-1D-myo-inositol (1-16:1, 2-16:1) → H+ + ADP + 1-phosphatidyl-1D-myo-inositol 3-phosphate (1-16:1, 2-16:1)  (vacuolar membrane)
   Genes: A0A3F2Y0Y2_DEKBR and Dekkera_bruxellensis@Seq_1163

4. phosphatidylinositol 3-kinase (1-18:0, 2-16:1), vacuolar membrane, EC 2.7.1.137, 2.7.11.1
   ATP + 1-phosphatidyl-1D-myo-inositol (1-18:0, 2-16:1) → H+ + ADP + 1-phosphatidyl-1D-myo-inositol 3-phosphate (1-18:0, 2-16:1)  (vacuolar membrane)
   Genes: A0A3F2Y0Y2_DEKBR and Dekkera_bruxellensis@Seq_1163

5. phosphatidylinositol 3-kinase (1-18:1, 2-16:1), vacuolar membrane, EC 2.7.1.137, 2.7.11.1
   ATP + 1-phosphatidyl-1D-myo-inositol (1-18:1, 2-16:1) → H+ + ADP + 1-phosphatidyl-1D-myo-inositol 3-phosphate (1-18:1, 2-16:1)  (vacuolar membrane)
   Genes: A0A3F2Y0Y2_DEKBR and Dekkera_bruxellensis@Seq_1163

6. phosphatidylinositol 3-kinase (1-16:0, 2-18:1), vacuolar membrane, EC 2.7.1.137, 2.7.11.1
   ATP + 1-phosphatidyl-1D-myo-inositol (1-16:0, 2-18:1) → H+ + ADP + 1-phosphatidyl-1D-myo-inositol 3-phosphate (1-16:0, 2-18:1)  (vacuolar membrane)
   Genes: A0A3F2Y0Y2_DEKBR and Dekkera_bruxellensis@Seq_1163

7. phosphatidylinositol 3-kinase (1-16:1, 2-18:1), vacuolar membrane, EC 2.7.1.137, 2.7.11.1
   ATP + 1-phosphatidyl-1D-myo-inositol (1-16:1, 2-18:1) → H+ + ADP + 1-phosphatidyl-1D-myo-inositol 3-phosphate (1-16:1, 2-18:1)  (vacuolar membrane)
   Genes: A0A3F2Y0Y2_DEKBR and Dekkera_bruxellensis@Seq_1163

8. phosphatidylinositol 3-kinase (1-18:0, 2-18:1), vacuolar membrane, EC 2.7.1.137, 2.7.11.1
   ATP + 1-phosphatidyl-1D-myo-inositol (1-18:0, 2-18:1) → H+ + ADP + 1-phosphatidyl-1D-myo-inositol 3-phosphate (1-18:0, 2-18:1)  (vacuolar membrane)
   Genes: A0A3F2Y0Y2_DEKBR and Dekkera_bruxellensis@Seq_1163

9. phosphatidylinositol 3-kinase (1-18:1, 2-18:1), vacuolar membrane, EC 2.7.1.137, 2.7.11.1
   ATP + 1-phosphatidyl-1D-myo-inositol (1-18:1, 2-18:1) → H+ + ADP + 1-phosphatidyl-1D-myo-inositol 3-phosphate (1-18:1, 2-18:1)  (vacuolar membrane)
   Genes: A0A3F2Y0Y2_DEKBR and Dekkera_bruxellensis@Seq_1163

10. PI 3-P phosphatase (1-16:0, 2-16:1), cytoplasm, EC 3.1.3.-, 3.1.3.36, 3.1.3.64
   H2O + 1-phosphatidyl-1D-myo-inositol 3-phosphate (1-16:0, 2-16:1) → phosphate + 1-phosphatidyl-1D-myo-inositol (1-16:0, 2-16:1)  (cytoplasm)
   Genes: A0A3F2Y4D3_DEKBR or A0A3F2YAD5_DEKBR or A0A3F2XY60_DEKBR or A0A3F2Y9B3_DEKBR

11. PI 3-P phosphatase (1-16:1, 2-16:1), cytoplasm, EC 3.1.3.-, 3.1.3.36, 3.1.3.64
   H2O + 1-phosphatidyl-1D-myo-inositol 3-phosphate (1-16:1, 2-16:1) → phosphate + 1-phosphatidyl-1D-myo-inositol (1-16:1, 2-16:1)  (cytoplasm)
   Genes: A0A3F2Y4D3_DEKBR or A0A3F2YAD5_DEKBR or A0A3F2XY60_DEKBR or A0A3F2Y9B3_DEKBR

12. PI 3-P phosphatase (1-18:0, 2-16:1), cytoplasm, EC 3.1.3.-, 3.1.3.36, 3.1.3.64
   H2O + 1-phosphatidyl-1D-myo-inositol 3-phosphate (1-18:0, 2-16:1) → phosphate + 1-phosphatidyl-1D-myo-inositol (1-18:0, 2-16:1)  (cytoplasm)
   Genes: A0A3F2Y4D3_DEKBR or A0A3F2YAD5_DEKBR or A0A3F2XY60_DEKBR or A0A3F2Y9B3_DEKBR

13. PI 3-P phosphatase (1-18:1, 2-16:1), cytoplasm, EC 3.1.3.-, 3.1.3.36, 3.1.3.64
   H2O + 1-phosphatidyl-1D-myo-inositol 3-phosphate (1-18:1, 2-16:1) → phosphate + 1-phosphatidyl-1D-myo-inositol (1-18:1, 2-16:1)  (cytoplasm)
   Genes: A0A3F2Y4D3_DEKBR or A0A3F2YAD5_DEKBR or A0A3F2XY60_DEKBR or A0A3F2Y9B3_DEKBR

14. PI 3-P phosphatase (1-16:0, 2-18:1), cytoplasm, EC 3.1.3.-, 3.1.3.36, 3.1.3.64
   H2O + 1-phosphatidyl-1D-myo-inositol 3-phosphate (1-16:0, 2-18:1) → phosphate + 1-phosphatidyl-1D-myo-inositol (1-16:0, 2-18:1)  (cytoplasm)
   Genes: A0A3F2Y4D3_DEKBR or A0A3F2YAD5_DEKBR or A0A3F2XY60_DEKBR or A0A3F2Y9B3_DEKBR

15. PI 3-P phosphatase (1-16:1, 2-18:1), cytoplasm, EC 3.1.3.-, 3.1.3.36, 3.1.3.64
   H2O + 1-phosphatidyl-1D-myo-inositol 3-phosphate (1-16:1, 2-18:1) → phosphate + 1-phosphatidyl-1D-myo-inositol (1-16:1, 2-18:1)  (cytoplasm)
   Genes: A0A3F2Y4D3_DEKBR or A0A3F2YAD5_DEKBR or A0A3F2XY60_DEKBR or A0A3F2Y9B3_DEKBR

16. PI 3-P phosphatase (1-18:0, 2-18:1), cytoplasm, EC 3.1.3.-, 3.1.3.36, 3.1.3.64
   H2O + 1-phosphatidyl-1D-myo-inositol 3-phosphate (1-18:0, 2-18:1) → phosphate + 1-phosphatidyl-1D-myo-inositol (1-18:0, 2-18:1)  (cytoplasm)
   Genes: A0A3F2Y4D3_DEKBR or A0A3F2YAD5_DEKBR or A0A3F2XY60_DEKBR or A0A3F2Y9B3_DEKBR

17. PI 3-P phosphatase (1-18:1, 2-18:1), cytoplasm, EC 3.1.3.-, 3.1.3.36, 3.1.3.64
   H2O + 1-phosphatidyl-1D-myo-inositol 3-phosphate (1-18:1, 2-18:1) → phosphate + 1-phosphatidyl-1D-myo-inositol (1-18:1, 2-18:1)  (cytoplasm)
   Genes: A0A3F2Y4D3_DEKBR or A0A3F2YAD5_DEKBR or A0A3F2XY60_DEKBR or A0A3F2Y9B3_DEKBR

18. L-aspartate transport
   H+ [vacuole] + L-asparagine [vacuole] → H+ [cytoplasm] + L-asparagine [cytoplasm]
   Genes: A0A3F2Y0E4_DEKBR

19. L-glutamine transport
   H+ [vacuole] + L-glutamine [vacuole] → H+ [cytoplasm] + L-glutamine [cytoplasm]
   Genes: A0A3F2Y0E4_DEKBR

20. 4PP-IP5 pyrophosphorylation to 4,5-PP2-IP4 (No1)
   4-diphospho-1D-myo-inositol pentakisphosphate + ATP + 2 H+ + 1.3323e-07 prot_A0A3F2XX72 → 4,5-bis(diphospho)-1D-myo-inositol tetrakisphosphate + ADP + H2O  (cytoplasm)
   Genes: A0A3F2XX72_DEKBR

21. 5-diphosphoinositol-1,2,3,4,6-pentakisphosphate synthase (No1)
   ATP + H+ + myo-inositol hexakisphosphate + 1.3323e-07 prot_A0A3F2XX72 → 5-diphospho-1D-myo-inositol pentakisphosphate + ADP  (cytoplasm)
   Genes: A0A3F2XX72_DEKBR

22. 6PP-IP5 pyrophosphorylation to 5,6-PP2-IP4 (No1)
   6-diphospho-1D-myo-inositol pentakisphosphate + ATP + 2 H+ + 1.3323e-07 prot_A0A3F2XX72 → 5,6-bis(diphospho)-1D-myo-inositol tetrakisphosphate + ADP + H2O  (cytoplasm)
   Genes: A0A3F2XX72_DEKBR

23. diphosphoinositol-1,3,4,6-tetrakisphosphate synthase (No1)
   ATP + 5 H+ + myo-inositol 1,3,4,5,6-pentakisphosphate + 2 phosphate + 1.3323e-07 prot_A0A3F2XX72 → 5,6-bis(diphospho)-1D-myo-inositol tetrakisphosphate + ADP + 2 H2O  (cytoplasm)
   Genes: A0A3F2XX72_DEKBR

24. inositol-1,4,5-triphosphate 6-kinase, nucleus (No1)
   1D-myo-inositol 1,4,5-trisphosphate [nucleus] + ATP [nucleus] + H+ [nucleus] + 1.3323e-07 prot_A0A3F2Y6V6 [cytoplasm] → 1D-myo-inositol 1,4,5,6-tetrakisphosphate [nucleus] + ADP [nucleus]
   Genes: A0A3F2Y6V6_DEKBR

25. inositol-1,4,5,6- tetrakisphosphate 3-kinase, nucleus (No1)
   1D-myo-inositol 1,4,5,6-tetrakisphosphate [nucleus] + ATP [nucleus] + H+ [nucleus] + 1.3323e-07 prot_A0A3F2Y6V6 [cytoplasm] → ADP [nucleus] + myo-inositol 1,3,4,5,6-pentakisphosphate [nucleus]
   Genes: A0A3F2Y6V6_DEKBR

26. inositol-1,4,5-trisphosphate 3-kinase, nucleus (No1)
   1D-myo-inositol 1,4,5-trisphosphate [nucleus] + ATP [nucleus] + H+ [nucleus] + 1.3323e-07 prot_A0A3F2Y6V6 [cytoplasm] → 1D-myo-inositol 1,3,4,5-tetrakisphosphate [nucleus] + ADP [nucleus]
   Genes: A0A3F2Y6V6_DEKBR

27. inositol-1,3,4,5-triphosphate 6-kinase, nucleus (No1)
   1D-myo-inositol 1,3,4,5-tetrakisphosphate [nucleus] + ATP [nucleus] + H+ [nucleus] + 1.3323e-07 prot_A0A3F2Y6V6 [cytoplasm] → ADP [nucleus] + myo-inositol 1,3,4,5,6-pentakisphosphate [nucleus]
   Genes: A0A3F2Y6V6_DEKBR

28. L-isoleucine transport
   L-isoleucine [vacuole] → L-isoleucine [cytoplasm]
   Genes: A0A3F2XWM8_DEKBR

29. L-isoleucine transport (reversible)
   L-isoleucine [cytoplasm] → L-isoleucine [vacuole]
   Genes: A0A3F2XWM8_DEKBR

30. L-isoleucine transport
   H+ [vacuole] + L-isoleucine [vacuole] → H+ [cytoplasm] + L-isoleucine [cytoplasm]
   Genes: A0A3F2Y0E4_DEKBR

31. L-leucine transport, vacuoluar
   L-leucine [vacuole] → L-leucine [cytoplasm]
   Genes: A0A3F2XWM8_DEKBR

32. L-leucine transport, vacuoluar (reversible)
   L-leucine [cytoplasm] → L-leucine [vacuole]
   Genes: A0A3F2XWM8_DEKBR

33. L-leucine transport, vacuoluar
   H+ [vacuole] + L-leucine [vacuole] → H+ [cytoplasm] + L-leucine [cytoplasm]
   Genes: A0A3F2Y0E4_DEKBR

34. L-tyrosine transport
   L-tyrosine [vacuole] → L-tyrosine [cytoplasm]
   Genes: A0A3F2XWM8_DEKBR

35. L-tyrosine transport (reversible)
   L-tyrosine [cytoplasm] → L-tyrosine [vacuole]
   Genes: A0A3F2XWM8_DEKBR

36. L-tyrosine transport
   H+ [vacuole] + L-tyrosine [vacuole] → H+ [cytoplasm] + L-tyrosine [cytoplasm]
   Genes: A0A3F2Y0E4_DEKBR

Genes: A0A3F2Y1C4_DEKBR, Dekkera_bruxellensis@Seq_5244, A0A3F2Y0Y2_DEKBR, Dekkera_bruxellensis@Seq_1163, A0A3F2Y4D3_DEKBR, A0A3F2YAD5_DEKBR, A0A3F2XY60_DEKBR, A0A3F2Y9B3_DEKBR, A0A3F2Y0E4_DEKBR, A0A3F2XWM8_DEKBR, A0A3F2XX72_DEKBR, A0A3F2Y6V6_DEKBR

Subsystem: Autophagy - yeast